Pathway: Fructose and mannose metabolism - Quercus lobata (valley oak)
KEGG pathway qlo00051
Organism: Quercus lobata (valley oak) (Eukaryotes > Plants > Eudicots > Beech family)
Genes are placed on KEGG's reference pathway by orthology. The organism may not use every step.
Only part of this genome's gene assignments is listed here.
Class: Metabolism > Carbohydrate metabolism

GDP-Man biosynthesis, Man => GDP-Man (module M01015, complete in this genome):
Step 1: D-Mannose => D-Mannose 6-phosphate. ATP + D-Mannose <=> ADP + D-Mannose 6-phosphate (R01326, EC 2.7.1.1). Catalysed by hexokinase: 115950234, HXK3 (115974487), HXK2 (115975626), 115981819, 115992945.
Step 2: D-Mannose 6-phosphate <=> D-Mannose 1-phosphate (R01818, EC 5.4.2.8). Catalysed by phosphomannomutase: PMM (115958483).
Step 3: D-Mannose 1-phosphate => GDP-mannose. GTP + D-Mannose 1-phosphate <=> Diphosphate + GDP-mannose (R00885, EC 2.7.7.13). Catalysed by mannose-1-phosphate guanylyltransferase: 115952358, 115953985, 115957468, 115957882, 115963505, 115976743.

GDP-L-Fuc biosynthesis, GDP-Man => GDP-L-Fuc (module M01016, complete in this genome):
Step 1: GDP-mannose => GDP-4-dehydro-6-deoxy-D-mannose. GDP-mannose <=> GDP-4-dehydro-6-deoxy-D-mannose + H2O (R00888, EC 4.2.1.47). Catalysed by GDPmannose 4,6-dehydratase: 115950576.
Step 2: GDP-4-dehydro-6-deoxy-D-mannose => GDP-L-fucose. GDP-L-fucose + NADP+ <=> GDP-4-dehydro-6-deoxy-D-mannose + NADPH + H+ (R05692, EC 1.1.1.271). Catalysed by GDP-L-fucose synthase: 115977306.

Further reactions:
* D-Fructose 6-phosphate <=> D-Mannose 6-phosphate. D-Mannose 6-phosphate <=> D-Fructose 6-phosphate (R00772, EC 5.3.1.8). Catalysed by mannose-6-phosphate isomerase: 115965308, 115975790.
* D-Fructose => D-Fructose 6-phosphate. ATP + D-Fructose <=> ADP + D-Fructose 6-phosphate (R00760, EC 2.7.1.1, 2.7.1.4). Catalysed by hexokinase: 115950234, HXK3, HXK2, 115981819, 115992945; fructokinase: 115960862, 115963497, 115967752, 115989715.
* D-Fructose 6-phosphate => D-Fructose 1,6-bisphosphate. ATP + D-Fructose 6-phosphate <=> ADP + D-Fructose 1,6-bisphosphate (R00756, EC 2.7.1.11). Catalysed by 6-phosphofructokinase 1: PFK4 (115959997), PFK6 (115971162), 115975603, PFK2 (115988729), 115989474, PFK5 (115995388).
* D-Fructose 1,6-bisphosphate => D-Fructose 6-phosphate. D-Fructose 1,6-bisphosphate + H2O <=> D-Fructose 6-phosphate + Orthophosphate (R00762, EC 3.1.3.11). Catalysed by fructose-1,6-bisphosphatase I: 115952862, 115953076, 115966520, 115968084, 115968968, FBP (115975038).
* D-Fructose 6-phosphate <=> D-Fructose 1,6-bisphosphate. Diphosphate + D-Fructose 6-phosphate <=> Orthophosphate + D-Fructose 1,6-bisphosphate (R00764, EC 2.7.1.90). Catalysed by diphosphate-dependent phosphofructokinase: 115974723, 115991612.
* D-Fructose 1,6-bisphosphate <=> D-Glyceraldehyde 3-phosphate. D-Fructose 1,6-bisphosphate <=> Glycerone phosphate + D-Glyceraldehyde 3-phosphate (R01068, EC 4.1.2.13). Catalysed by fructose-bisphosphate aldolase, class I: 115952726, FBA6 (115952809), 115954797, 115969500, PDE345 (115974730).
* D-Glyceraldehyde 3-phosphate <=> Glycerone phosphate (R01015, EC 5.3.1.1). Catalysed by triosephosphate isomerase (TIM): TPI (115955876), TIM (115968306), 115986841.
* beta-D-Fructose 2,6-bisphosphate => D-Fructose 6-phosphate. beta-D-Fructose 2,6-bisphosphate + H2O <=> D-Fructose 6-phosphate + Orthophosphate (R00763, EC 3.1.3.46). Catalysed by 6-phosphofructo-2-kinase / fructose-2,6-biphosphatase 3: F2KP (115989857).
* D-Fructose 1-phosphate <=> Glycerone phosphate + D-Glyceraldehyde (R02568, EC 4.1.2.13). Catalysed by fructose-bisphosphate aldolase, class I: 115952726, FBA6, 115954797, 115969500, PDE345.
* beta-D-Fructose 2,6-bisphosphate => beta-D-Fructose 6-phosphate. beta-D-Fructose 2,6-bisphosphate + H2O <=> beta-D-Fructose 6-phosphate + Orthophosphate (R02731, EC 3.1.3.46). Catalysed by 6-phosphofructo-2-kinase / fructose-2,6-biphosphatase 3: F2KP.
* 1,4-beta-D-Mannan => D-Mannose. 1,4-beta-D-Mannan + (n-1) H2O <=> n D-Mannose (R01332, EC 3.2.1.78). Catalysed by mannan endo-1,4-beta-mannosidase: MAN6 (115953019), 115955689, 115959540, 115960723, 115974363, 115974364, MAN7 (115994383).
* ADP-mannose => D-Mannose 1-phosphate. ADP-mannose + H2O <=> AMP + D-Mannose 1-phosphate (R02677, EC 3.6.1.21). Catalysed by ADP-sugar diphosphatase: 115970046, 115971182.
* D-Sorbitol <=> D-Fructose. D-Sorbitol + NAD+ <=> D-Fructose + NADH + H+ (R00875, EC 1.1.1.14). Catalysed by L-iditol 2-dehydrogenase: 115960265, 115960266, 115960268.
* alpha-D-Glucose <=> D-Fructose (R00878, EC 5.3.1.5). Catalysed by xylose isomerase: 115977382.

Modules complete in this genome:
* Ascorbate biosynthesis, plants, fructose-6P => ascorbate (M00114)
* GDP-L-Fuc biosynthesis, GDP-Man => GDP-L-Fuc (M01016)
* GDP-Man biosynthesis, Man => GDP-Man (M01015)
* GDP-Man biosynthesis, Fru-6P => GDP-Man (M01000)
